MapMan bin: Nutrient uptake > nitrogen assimilation > nitrate uptake system > signalling factor (NRG2)
Species: Capsicum annuum
Database: MapMan bin assignment (PLAZA 5.0)
Identifier: 25.1.2.2
Parent bin: Nutrient uptake > nitrogen assimilation > nitrate uptake system

Genes assigned to this bin (1):
- CAN.G1473.11
